Pathway: Base excision repair - Borreliella afzelii Tom3107
KEGG pathway baft03410
Organism: Borreliella afzelii Tom3107 (Prokaryotes > Bacteria > Spirochaetota > Borreliella)
Derived from the reference map by orthology, which does not show that the pathway is active here.
Class: Genetic Information Processing > Replication and repair

[Genes]
  P612_03845: endonuclease III [K10773; EC 3.2.2.-, 4.2.99.18]
  P612_00260: uracil-DNA glycosylase [K03648; EC 3.2.2.27]
  P612_02130: 3-methyladenine DNA glycosylase [K03652; EC 3.2.2.21]
  P612_00065: hypothetical protein [K21929; EC 3.2.2.27]
  P612_02705: exodeoxyribonuclease III [K01142; EC 3.1.11.2]
  P612_02790: DNA polymerase I [K02335; EC 2.7.7.7]
  P612_01275: single-stranded DNA exonuclease [K07462; EC 3.1.-.-]
  ligA (P612_02810): NAD-dependent DNA ligase LigA [K01972; EC 6.5.1.2]
